Glutathione biosynthesis in Gallus gallus

Class: Sulfur metabolism. Proteins placed by automatic annotation (unreviewed entries).

Other members. Genes: RCJMB04_8g18 (Q5ZL03)
